Pathway: Nicotinate and nicotinamide metabolism - Ottowia testudinis
KEGG pathway otd00760
Organism: Ottowia testudinis (Prokaryotes > Bacteria > Betaproteobacteria > Ottowia)
Derived from the reference map by orthology, which does not show that the pathway is active here.
Class: Metabolism > Metabolism of cofactors and vitamins

Reactions
* Nicotinate D-ribonucleotide <=> Deamino-NAD+. ATP + Nicotinate D-ribonucleotide <=> Diphosphate + Deamino-NAD+ (R03005, EC 2.7.7.18). Catalysed by nicotinate-nucleotide adenylyltransferase: nadD (J1M35_07300).
* Deamino-NAD+ => NAD+. ATP + Deamino-NAD+ + L-Glutamine + H2O <=> AMP + Diphosphate + NAD+ + L-Glutamate (R00257, EC 6.3.5.1). Catalysed by NAD+ synthase (glutamine-hydrolysing): J1M35_13635.
* Succinate semialdehyde => Succinate. Succinate semialdehyde + NAD+ + H2O <=> Succinate + NADH + H+ (R00713, EC 1.2.1.16). Catalysed by succinate-semialdehyde dehydrogenase / glutarate-semialdehyde dehydrogenase: J1M35_02380, J1M35_16085.
* Succinate semialdehyde => Succinate. Succinate semialdehyde + NADP+ + H2O <=> Succinate + NADPH + H+ (R00714, EC 1.2.1.16, 1.2.1.79). Catalysed by succinate-semialdehyde dehydrogenase / glutarate-semialdehyde dehydrogenase: J1M35_02380, J1M35_16085.
* Nicotinate D-ribonucleotide <=> Nicotinate. Nicotinate D-ribonucleotide + Diphosphate + ADP + Orthophosphate <=> Nicotinate + 5-Phospho-alpha-D-ribose 1-diphosphate + ATP + H2O + H+ (R01724, EC 6.3.4.21). Catalysed by nicotinate phosphoribosyltransferase: pncB (J1M35_09290).
* Nicotinate D-ribonucleotide => Nicotinate D-ribonucleoside. Nicotinate D-ribonucleotide + H2O <=> Nicotinate D-ribonucleoside + Orthophosphate (R03346, EC 3.1.3.5). Catalysed by 5'-nucleotidase: J1M35_16460; 5'/3'-nucleotidase: surE (J1M35_11320); 5'-nucleotidase / UDP-sugar diphosphatase: J1M35_07575.
* Nicotinamide => Nicotinate. Nicotinamide + H2O <=> Nicotinate + Ammonia (R01268, EC 3.5.1.19). Catalysed by nicotinamidase/pyrazinamidase: pncA (J1M35_08490).
* Nicotinamide D-ribonucleotide <=> NAD+. ATP + Nicotinamide D-ribonucleotide <=> Diphosphate + NAD+ (R00137, EC 2.7.7.18). Catalysed by nicotinate-nucleotide adenylyltransferase: nadD.
* NAD+ => NADP+. ATP + NAD+ <=> ADP + NADP+ (R00104, EC 2.7.1.23). Catalysed by NAD+ kinase: J1M35_07110.
* NAD+ => Nicotinamide. NAD+ + Histone N6-acetyl-L-lysine + H2O <=> Nicotinamide + Histone-L-lysine + O-Acetyl-ADP-ribose + H+ (R10633, EC 2.3.1.286). Catalysed by NAD-dependent protein deacetylase/lipoamidase: J1M35_15510.
* NAD+ => Nicotinamide. NAD+ + Protein N6-acetyl-L-lysine + H2O <=> Nicotinamide + Protein lysine + O-Acetyl-ADP-ribose + H+ (R10634, EC 2.3.1.286). Catalysed by NAD-dependent protein deacetylase/lipoamidase: J1M35_15510.
* NAD+ <=> NADP+. NADPH + NAD+ + H+ <=> NADP+ + NADH + H+ (R13176, EC 7.1.1.1). Catalysed by proton-translocating NAD(P)+ transhydrogenase subunit alpha: J1M35_02440, J1M35_02450; proton-translocating NAD(P)+ transhydrogenase subunit beta: J1M35_02455.
* Nicotinamide D-ribonucleotide => Nicotinate D-ribonucleotide. Nicotinamide D-ribonucleotide + H2O <=> Nicotinate D-ribonucleotide + Ammonia (R02322, EC 3.5.1.42). Catalysed by nicotinamide-nucleotide amidase: J1M35_02760.
* Nicotinamide D-ribonucleotide => Nicotinamide-beta-riboside. Nicotinamide D-ribonucleotide + H2O <=> Nicotinamide-beta-riboside + Orthophosphate (R02323, EC 3.1.3.5). Catalysed by 5'-nucleotidase: J1M35_16460; 5'/3'-nucleotidase: surE; 5'-nucleotidase / UDP-sugar diphosphatase: J1M35_07575.
